Organism: Rattus norvegicus

Inferred computationally, by protein orthology, from the curated human pathway; names of forms and residue numbers follow that pathway's proteins.

Steps, following the curated links (steps without a link are placed after those that make their inputs):

(1) p-EFNB binds GRB4
Inputs: EPHBs:p-3Y-EFNBs:SRC,FYN [plasma membrane] + NCK2 [cytosol]
Outputs: EPHBs:p-3Y-EFNBs:SRC,FYN:GRB4 [plasma membrane]
Where:
  EPHBs:p-3Y-EFNBs:SRC,FYN = complex of SRC,FYN, EPHBs:p-3Y-EFNBs
  SRC,FYN = any of Fyn, Src
  EPHBs:p-3Y-EFNBs = complex of p-3Y-EFNBs, EPHBs
  p-3Y-EFNBs = any of p-Y311,Y316,Y330-EFNB2 homologue B2B9A9, phospho-Efnb3, phospho-Efnb1
  p-Y311,Y316,Y330-EFNB2 homologue B2B9A9: with O4'-phospho-L-tyrosine at 311, O4'-phospho-L-tyrosine at 316, O4'-phospho-L-tyrosine at 330
  phospho-Efnb3: with O4'-phospho-L-tyrosine at 318, O4'-phospho-L-tyrosine at 323, O4'-phospho-L-tyrosine at 337
  phospho-Efnb1: with O4'-phospho-L-tyrosine at 324, O4'-phospho-L-tyrosine at 329, O4'-phospho-L-tyrosine at 343
  EPHBs = any of EPHB1, EPHB2, EPHB3, EPHB4, EPHB6
  EPHBs:p-3Y-EFNBs:SRC,FYN:GRB4 = complex of EPHBs:p-3Y-EFNBs:SRC,FYN, NCK2
PMID: 11557983, 17310244

(2) EFNB:GRB4 binds GIT1
Inputs: EPHBs:p-3Y-EFNBs:SRC,FYN:GRB4 [plasma membrane] + phospho-Git1 [cytosol]
Outputs: EPHBs:p-3Y-EFNBs:SRC,FYN:GRB4:p-GIT1 [plasma membrane]
Where:
  phospho-Git1: with O4'-phospho-L-tyrosine at 383
  EPHBs:p-3Y-EFNBs:SRC,FYN:GRB4:p-GIT1 = complex of EPHBs:p-3Y-EFNBs:SRC,FYN:GRB4, phospho-Git1
PMID: 17310244, 12695502
Followed by: step 3

(3) GIT1 binds bPIX
Inputs: Arhgef7(1-803) [cytosol] + EPHBs:p-3Y-EFNBs:SRC,FYN:GRB4:p-GIT1 [plasma membrane]
Outputs: EPHBs:p-3Y-EFNBs:SRC,FYN:GRB4:p-GIT1:ARHGEF7 [plasma membrane]
Where:
  EPHBs:p-3Y-EFNBs:SRC,FYN:GRB4:p-GIT1:ARHGEF7 = complex of Arhgef7(1-803), EPHBs:p-3Y-EFNBs:SRC,FYN:GRB4:p-GIT1
PMID: 12695502
Followed by: step 4

(4) bPIX exchanges GTP for GDP on RAC, activating it
Inputs: EPHBs:p-3Y-EFNBs:SRC,FYN:GRB4:p-GIT1:ARHGEF7 [plasma membrane] + GTP [cytosol] + RAC1:GDP [plasma membrane]
Outputs: EPHBs:p-3Y-EFNBs:SRC,FYN:GRB4:p-GIT1:ARHGEF7:RAC1:GTP [plasma membrane] + GDP [plasma membrane]
Catalysed by: EPHBs:p-3Y-EFNBs:SRC,FYN:GRB4:p-GIT1:ARHGEF7 [plasma membrane], guanyl-nucleotide exchange factor activity (active unit: Arhgef7(1-803))
Where:
  RAC1:GDP = complex of GGC-PalmC-RAC1 (Rac1), GDP
  GGC-PalmC-RAC1 (Rac1): with S-palmitoyl-L-cysteine at 178, S-geranylgeranyl-L-cysteine at 189
  EPHBs:p-3Y-EFNBs:SRC,FYN:GRB4:p-GIT1:ARHGEF7:RAC1:GTP = complex of EPHBs:p-3Y-EFNBs:SRC,FYN:GRB4:p-GIT1:ARHGEF7, RAC1:GTP
  RAC1:GTP = complex of GGC-PalmC-RAC1 (Rac1), GTP
PMID: 12695502
Followed by: step 5

(5) PAK binds RAC and bPIX
Inputs: EPHBs:p-3Y-EFNBs:SRC,FYN:GRB4:p-GIT1:ARHGEF7:RAC1:GTP [plasma membrane] + PAK1/3, 2 [cytosol]
Outputs: EPHBs:p-3Y-EFNBs:SRC,FYN:GRB4:p-GIT1:ARHGEF7:RAC1:GTP:PAK1,3 [plasma membrane]
Where:
  PAK1/3, 2 = any of PAK1, PAK3, PAK2
  EPHBs:p-3Y-EFNBs:SRC,FYN:GRB4:p-GIT1:ARHGEF7:RAC1:GTP:PAK1,3 = complex of EPHBs:p-3Y-EFNBs:SRC,FYN:GRB4:p-GIT1:ARHGEF7:RAC1:GTP, PAK1/3, 2
PMID: 15800193
Followed by: step 6

(6) PAKs autophosphorylate
Inputs: 2 ATP [cytosol] + EPHBs:p-3Y-EFNBs:SRC,FYN:GRB4:p-GIT1:ARHGEF7:RAC1:GTP:PAK1,3 [plasma membrane]
Outputs: EPHBs:p-3Y-EFNBs:SRC,FYN:GRB4:p-GIT1:ARHGEF7:RAC1:GTP:p-PAK1,3 [plasma membrane] + 2 ADP [cytosol]
Catalysed by: EPHBs:p-3Y-EFNBs:SRC,FYN:GRB4:p-GIT1:ARHGEF7:RAC1:GTP:PAK1,3 [plasma membrane], protein serine/threonine kinase activity (active unit: PAK1/3, 2) (EC 2.7.11.-)
Where:
  EPHBs:p-3Y-EFNBs:SRC,FYN:GRB4:p-GIT1:ARHGEF7:RAC1:GTP:p-PAK1,3 = complex of EPHBs:p-3Y-EFNBs:SRC,FYN:GRB4:p-GIT1:ARHGEF7:RAC1:GTP, p-PAK1/3, 2
  p-PAK1/3, 2 = any of p-S144,T423-PAK1 (Pak1), p-S154,T436-PAK3 (Pak3), p-S141,T402-PAK2 (Pak2)
  p-S144,T423-PAK1 (Pak1): with O-phospho-L-serine at 144, O-phospho-L-threonine at 423
  p-S154,T436-PAK3 (Pak3): with O-phospho-L-serine at 154, O-phospho-L-threonine at 436
  p-S141,T402-PAK2 (Pak2): with O-phospho-L-serine at 141, O-phospho-L-threonine at 402
PMID: 15800193, 12676796
Followed by: step 7

(7) PAKs phosphorylate MLC
Inputs: ATP + MYL12A
Outputs: p-S19-MYL12A (Myl12a) + ADP
Takes place in: cytosol
Catalysed by: EPHBs:p-3Y-EFNBs:SRC,FYN:GRB4:p-GIT1:ARHGEF7:RAC1:GTP:p-PAK1,3 [plasma membrane], protein serine/threonine kinase activity (active unit: p-PAK1/3, 2) (EC 2.7.11.-)
Where:
  p-S19-MYL12A (Myl12a): with O-phospho-L-serine at 19
PMID: 10047984, 15800193

(8) EFNBs bind SDCBP
Inputs: SDCBP [cytosol] + EPHBs:EFNBs [plasma membrane]
Outputs: EPHBs:EFNBs:SDCBP [plasma membrane]
Where:
  EPHBs:EFNBs = complex of EFNBs, EPHBs
  EFNBs = any of EFNB1, B2B9A9, EFNB3
  EPHBs:EFNBs:SDCBP = complex of SDCBP, EPHBs:EFNBs
PMID: 19915143

(9) EFNBs bind SFKs
Inputs: SRC,FYN [cytosol] + EPHBs:EFNBs [plasma membrane]
Outputs: EPHBs:EFNBs:SRC,FYN [plasma membrane]
Where:
  EPHBs:EFNBs:SRC,FYN = complex of SRC,FYN, EPHBs:EFNBs
PMID: 11983165

Participating genes (19): Arhgef7, B2B9A9, Efnb1, Efnb3, Ephb1, Ephb2, Ephb3, Ephb4, Ephb6, Fyn, Git1, Myl12a, Nck2, Pak1, Pak2, Pak3, Rac1, Sdcbp, Src

Pathway: Ephrin signaling
Reactome R-RNO-3928664

Part of: EPH-Ephrin signaling

PMID: 11557983, 19515977, 9054357, 11301003